Pentose and glucuronate interconversion in Zunongwangia profunda SM-A87

Class: Carbohydrate metabolism. Proteins placed by automatic annotation (unreviewed entries).

Member: glucuronate isomerase (EC 5.3.1.12). Genes: uxaC (ZPR_2960, D5BGU9), uxaC (ZPR_3035, D5BHF6)
  D-glucuronate = D-fructuronate [RHEA:13049]
  aldehydo-D-galacturonate = keto-D-tagaturonate [RHEA:27702]
Member: mannonate dehydratase (EC 4.2.1.8). Genes: uxuA (ZPR_2970, D5BGV7)
  D-mannonate = 2-dehydro-3-deoxy-D-gluconate + H2O [RHEA:20097]
